L-phenylalanine degradation in Drosophila yakuba

Class: Amino-acid degradation. Proteins placed by automatic annotation (unreviewed entries).

Sub-pathway: acetoacetate and fumarate from L-phenylalanine
Step 1 of 6: phenylalanine 4-monooxygenase (EC 1.14.16.1). Genes: Dyak\Hn (Dyak_GE21640, B4PCB5)
  (6R)-L-erythro-5,6,7,8-tetrahydrobiopterin + L-phenylalanine + O2 = (4aS,6R)-4a-hydroxy-L-erythro-5,6,7,8-tetrahydrobiopterin + L-tyrosine [RHEA:20273]
Step 2 of 6: tyrosine transaminase (EC 2.6.1.5); aromatic-amino-acid transaminase (EC 2.6.1.57). Genes: Dyak\GE17134 (Dyak_GE17134, B4Q2S3)
  L-tyrosine + 2-oxoglutarate = 3-(4-hydroxyphenyl)pyruvate + L-glutamate [RHEA:15093]
Step 4 of 6: homogentisate 1,2-dioxygenase (EC 1.13.11.5). Genes: Dyak\GE18517 (Dyak_GE18517, B4P179)
  homogentisate + O2 = 4-maleylacetoacetate + H(+) [RHEA:15449]
Step 5 of 6: maleylacetoacetate isomerase (EC 5.2.1.2). Genes: Dyak\GE24777 (Dyak_GE24777, B4PUN8)
  4-maleylacetoacetate = 4-fumarylacetoacetate [RHEA:14817]
Step 5 of 6: maleylacetoacetate isomerase (EC 5.2.1.2); glutathione transferase (EC 2.5.1.18). Genes: Dyak\GE24775 (Dyak_GE24775, B4PUN9)
  4-maleylacetoacetate = 4-fumarylacetoacetate [RHEA:14817]
  RX + glutathione = an S-substituted glutathione + a halide anion + H(+) [RHEA:16437]
Step 6 of 6: fumarylacetoacetase (EC 3.7.1.2). Genes: Dyak\GE20652 (Dyak_GE20652, B4PHN9)
  4-fumarylacetoacetate + H2O = acetoacetate + fumarate + H(+) [RHEA:10244]
